Organism: Auraticoccus cholistanensis. Proteins placed by automatic annotation (unreviewed entries).

Sub-pathway: UDP-N-acetyl-alpha-D-glucosamine from N-acetyl-alpha-D-glucosamine 1-phosphate
Step 1 of 1: UDP-N-acetylglucosamine diphosphorylase (EC 2.7.7.23); glucosamine-1-phosphate N-acetyltransferase (EC 2.3.1.157). Genes: glmU (GC722_11530, A0A6A9UVD4)
  N-acetyl-alpha-D-glucosamine 1-phosphate + UTP + H(+) = UDP-N-acetyl-alpha-D-glucosamine + diphosphate [RHEA:13509]
  alpha-D-glucosamine 1-phosphate + acetyl-CoA = N-acetyl-alpha-D-glucosamine 1-phosphate + CoA + H(+) [RHEA:13725]

Pathway: UDP-N-acetyl-alpha-D-glucosamine biosynthesis (nucleotide-sugar biosynthesis) in Auraticoccus cholistanensis.
